Organism: Brassica oleracea
Source: MapMan bin assignment (PLAZA 5.0)

Genes assigned to this bin (25):
BolC1t00040H, BolC1t02833H, BolC1t03284H, BolC2t11837H, BolC3t14129H, BolC3t14999H, BolC3t15612H, BolC3t19319H, BolC3t20018H, BolC4t26134H, BolC4t26135H, BolC4t26662H, BolC4t26835H, BolC4t26839H, BolC5t31693H, BolC7t44554H, BolC7t44901H, BolC7t45154H, BolC7t46747H, BolC8t50291H, BolC8t50315H, BolC8t51571H, BolC9t53728H, BolC9t57343H, BolC9t58084H

MapMan bin: Phytohormone action > signalling peptides > CRP (cysteine-rich-peptide) category > RALF/RALFL-peptide activity > RALF-peptide receptor (CrRLK1L)
Identifier: 11.10.2.4.2
Parent bin: Phytohormone action > signalling peptides > CRP (cysteine-rich-peptide) category > RALF/RALFL-peptide activity
